Aromatic Compounds Degradation, B Ketoadipate pathway in Gemmobacter aquatilis DSM 3857
Subsystem of EMBL GEMs Gemmobacter aquatilis DSM 3857, a genome-scale metabolic model of Gemmobacter aquatilis DSM 3857. It holds 7 reactions and 11 genes.
The model file names no subsystems; reactions are grouped by the subsystem or pathway that their identifiers have in BiGG, VMH, KEGG or MetaCyc, so a group may be only a fragment of its pathway.

1. Benzoate 1,2-dioxygenase (BZ12DOX), EC 1.14.12.10
   H+ + NADH + O2 + Benzoate → NAD+ + Cis-1,2-Dihydroxycyclohexa-3,5-diene-1-carboxylate  (cytosol)
   Genes: (WP_091303178.1 and WP_091303179.1) or (WP_091303178.1 and WP_091303179.1 and WP_091303180.1)

2. 1,2-dihydrodihydroxybenzoate dehydrogenase (BZDIOLDH), EC 1.3.1.25
   NAD+ + Cis-1,2-Dihydroxycyclohexa-3,5-diene-1-carboxylate → CO2 + NADH + Catechol  (cytosol)
   Genes: WP_091303177.1

3. Catechol 1,2-dioxygenase; (CATDOX), EC 1.13.11.1
   O2 + Catechol → 2 H+ + Cis,cis-Muconate  (cytosol)
   Genes: WP_091303169.1 or WP_091303444.1

4. Muconate cycloisomerase (MUCCYCI), EC 5.5.1.1
   H+ + Cis,cis-Muconate ⇌ Mucolactone  (cytosol)
   Genes: WP_091303181.1

5. Mucolactone isomerase (MUCLI), EC 5.3.3.4
   Mucolactone ⇌ 5-Oxo-4,5-dihydrofuran-2-acetate  (cytosol)

6. 3-oxoadipate enol-lactone hydrolase (OXOAEL), EC 3.1.1.24
   H2O + 5-Oxo-4,5-dihydrofuran-2-acetate → H+ + 3-Oxoadipate  (cytosol)
   Genes: WP_091299827.1 or WP_091303406.1

7. 3-oxoadipate CoA-transferase (3OADPCOAT), EC 2.8.3.6
   Succinyl-CoA + 3-Oxoadipate → 3-Oxoadipyl-CoA + Succinate  (cytosol)
   Genes: WP_091295992.1 and WP_091295995.1